Acidithiobacillus montserratensis GG1-14

Carbohydrate-active enzymes of this genome, by CAZy family (locus or protein name [GenBank protein]).
Taxonomy ID: 2729135
Lineage: cellular organisms; Bacteria; Pseudomonadati; Pseudomonadota; Acidithiobacillia; Acidithiobacillales; Acidithiobacillaceae; Acidithiobacillus
Glycoside Hydrolases (GH) in 18 proteins; GlycosylTransferases (GT) in 54 proteins; Carbohydrate Esterases (CE) in 2 proteins; Carbohydrate-Binding Modules (CBM) in 6 proteins

GH3 (1): HHS34_001865 (NagZ) [XRI73964.1]
GH15 (1): HHS34_008960 [XRI72574.1]
GH23 (4): HHS34_005450 [XRI74638.1]; HHS34_013355 [XRI73411.1]; HHS34_008230 [XRI72436.1]; HHS34_006490 [XRI74839.1]
GH23+CBM50+CBM50+CBM50+CBM50 (2): HHS34_012150 [XRI73187.1]; HHS34_002175 [XRI74018.1]
GH24 (1): HHS34_010460 [XRI72862.1]
GH57 (2): HHS34_001795 [XRI73951.1]; HHS34_001790 [XRI73950.1]
GH73 (1): HHS34_006065 (FlgJ) [XRI74761.1]
GH100 (1): HHS34_002405 (fragment) [XRI74062.1]
GH103 (1): HHS34_005205 [XRI74591.1]
GH166+CE21 (1): HHS34_013875 [XRI73513.1]
GH186 (1): HHS34_006565 [XRI74983.1]
GHnc (1): HHS34_011560 [XRI73075.1]
GT2 (12): HHS34_013145 [XRI73370.1]; HHS34_005870 [XRI74722.1]; HHS34_004020 [XRI74372.1]; HHS34_008700 [XRI72524.1]; HHS34_002525 [XRI74084.1]; HHS34_013175 [XRI73376.1]; HHS34_002570 [XRI74091.1]; HHS34_004000 [XRI74368.1]; HHS34_008705 [XRI72525.1]; HHS34_009725 [XRI72722.1]; HHS34_012980 [XRI73337.1]; HHS34_006575 (MdoH) [XRI74855.1]
GT2+GT2 (1): HHS34_002540 [XRI74086.1]
GT2+GT4 (1): HHS34_010525 [XRI72875.1]
GT2+GT4+GT2 (1): HHS34_010570 [XRI75000.1]
GT2+GTnc (1): HHS34_006085 [XRI74765.1]
GT4 (14): HHS34_002400 [XRI74061.1]; HHS34_003950 [XRI74358.1]; HHS34_002420 [XRI74065.1]; HHS34_002585 [XRI74094.1]; HHS34_003955 [XRI74359.1]; HHS34_013165 [XRI73374.1]; HHS34_004015 [XRI74371.1]; HHS34_008260 [XRI72441.1]; HHS34_004025 [XRI74373.1]; HHS34_003990 [XRI74366.1]; HHS34_008255 [XRI72440.1]; HHS34_002475 [XRI74075.1]; HHS34_004010 [XRI74370.1]; HHS34_013910 (PelF) [XRI73520.1]
GT4+GT4 (1): HHS34_002510 [XRI74081.1]
GT5 (1): HHS34_010660 (GlgA) [XRI72900.1]
GT9 (2): HHS34_013140 (WaaC) [XRI73369.1]; HHS34_001130 (WaaF) [XRI73821.1]
GT19 (1): HHS34_008305 (LpxB) [XRI72449.1]
GT21 (1): HHS34_010345 (HpnI) [XRI72840.1]
GT28 (1): HHS34_013275 (MurG) [XRI73395.1]
GT30 (2): HHS34_013130 (WaaA) [XRI73367.1]; HHS34_010655 (fragment) [XRI72899.1]
GT35 (2): HHS34_008200 (GlgP) [XRI72430.1]; HHS34_002955 [XRI74167.1]
GT51 (3): HHS34_008940 [XRI72570.1]; HHS34_011275 [XRI73019.1]; HHS34_001390 [XRI73872.1]
GT107 (1): HHS34_002435 [XRI74068.1]
GT119 (2): HHS34_013270 (FtsW) [XRI73394.1]; HHS34_003210 (RodA) [XRI74218.1]
GTnc (4): HHS34_003995 [XRI74367.1]; HHS34_003985 [XRI74365.1]; HHS34_010550 [XRI72880.1]; HHS34_013155 [XRI73372.1]
CE11 (1): HHS34_013200 (LpxC) [XRI73381.1]
CBM48+GH13 (1): HHS34_001805 (GlgB) [XRI74957.1]
CBM50 (3): HHS34_000075 [XRI73619.1]; HHS34_006925 [XRI74921.1]; HHS34_003635 [XRI74301.1]